Atrazine degradation - Acinetobacter radioresistens
KEGG pathway arj00791
Organism: Acinetobacter radioresistens (Prokaryotes > Bacteria > other Gammaproteobacteria > Acinetobacter)
The steps and any description are KEGG's general ones. This genome's genes are matched to them by orthology.
Only part of this genome's gene assignments is listed here.
Class: Metabolism > Xenobiotics biodegradation and metabolism

## Reactions
  Urea => CO2. Urea + H2O <=> CO2 + 2 Ammonia (R00131, EC 3.5.1.5). Catalysed by urease subunit alpha: ureC (DOM24_08680); urease subunit beta: DOM24_08685; urease subunit gamma: ureA (DOM24_08690).
  Urea => Urea-1-carboxylate. ATP + Urea + HCO3- <=> ADP + Orthophosphate + Urea-1-carboxylate (R00774, EC 6.3.4.6). Catalysed by urea/guanidine carboxylase: uca (DOM24_03830).
  Urea-1-carboxylate => CO2. Urea-1-carboxylate + H2O <=> 2 CO2 + 2 Ammonia (R00005, EC 3.5.1.54). Catalysed by allophanate hydrolase: atzF (DOM24_03850).
  Urea => HCO3-. Urea + 2 H2O <=> HCO3- + 2 Ammonia (R13420, EC 3.5.1.5). Catalysed by urease subunit alpha: ureC; urease subunit beta: DOM24_08685; urease subunit gamma: ureA.
  ATP + Guanidine + HCO3- <=> ADP + Orthophosphate + Carboxyguanidine (R13626, EC 6.3.4.26). Catalysed by urea/guanidine carboxylase: uca.
